Bacterial chemotaxis - Sphaerochaeta associata
KEGG pathway sass02030
Organism: Sphaerochaeta associata (Prokaryotes > Bacteria > Spirochaetota > Sphaerochaeta)
Derived from the reference map by orthology, which does not show that the pathway is active here.
Class: Cellular Processes > Cell motility

Interactions and regulation (reference wiring, genes placed by orthology):
D-Ribose activates MUG09_00400 [rbsB] group (MUG09_00400 [rbsB], MUG09_02825 [rbsB], MUG09_02875 [rbsB], MUG09_05735 [rbsB], MUG09_08655 [rbsB], MUG09_13220 [rbsB]).
D-Galactose activates mglB/MUG09_12240 [mglB].

Genes:
MUG09_00400: substrate-binding domain-containing protein [K10439]
MUG09_02825: substrate-binding domain-containing protein [K10439]
MUG09_02875: sugar ABC transporter substrate-binding protein [K10439]
MUG09_05735: substrate-binding domain-containing protein [K10439]
MUG09_08655: sugar ABC transporter substrate-binding protein [K10439]
MUG09_13220: ABC transporter substrate-binding protein [K10439]
mglB (MUG09_00380): galactose/glucose ABC transporter substrate-binding protein MglB [K10540]
MUG09_12240: substrate-binding domain-containing protein [K10540]
